A KEGG organism pathway
Organism: Citrobacter amalonaticus Y19 (Prokaryotes > Bacteria > Enterobacteria > Citrobacter)
The steps and any description are KEGG's general ones. This genome's genes are matched to them by orthology.

[Reactions]
* L-Arginine <=> D-Arginine (R00567, EC 5.1.1.10). Catalysed by amino-acid racemase: F384_15395; amino-acid racemase: F384_12735.
* L-Alanine <=> D-Alanine (R00401, EC 5.1.1.1). Catalysed by alanine racemase: alr (F384_22350), F384_08520.
* D-Alanine => D-Alanyl-D-alanine. ATP + 2 D-Alanine <=> ADP + Orthophosphate + D-Alanyl-D-alanine (R01150, EC 6.3.2.4). Catalysed by D-alanine-D-alanine ligase: ddl (F384_00465), F384_01570.
* L-Aspartate <=> D-Aspartate (R00491, EC 5.1.1.13). Catalysed by aspartate racemase: F384_24040, F384_04660, F384_15665.
* L-Glutamine <=> D-Glutamine (R00579, EC 5.1.1.10). Catalysed by amino-acid racemase: F384_15395; amino-acid racemase: F384_12735.
* D-Glutamine => D-Glutamate. D-Glutamine + H2O <=> D-Glutamate + Ammonia (R01579, EC 3.5.1.2). Catalysed by glutaminase: F384_06965.
* D-Glutamate => UDP-N-acetylmuramoyl-L-alanyl-D-glutamate. ATP + UDP-N-acetylmuramoyl-L-alanine + D-Glutamate <=> ADP + Orthophosphate + UDP-N-acetylmuramoyl-L-alanyl-D-glutamate (R02783, EC 6.3.2.9). Catalysed by UDP-N-acetylmuramoylalanine--D-glutamate ligase: murD (F384_00445).
* N-Acetyl-D-glutamate <=> N-Acetyl-L-glutamate (R13097, EC 5.1.1.25). Catalysed by L-Ala-D/L-Glu epimerase / N-acetyl-D-glutamate racemase: F384_07805.
* L-Glutamate <=> D-Glutamate (R00260, EC 5.1.1.3). Catalysed by glutamate racemase: F384_21835.
* L-Serine <=> D-Serine (R00589, EC 5.1.1.10). Catalysed by amino-acid racemase: F384_15395; amino-acid racemase: F384_12735.
* D-Serine <=> Pyruvate. D-Serine <=> Pyruvate + Ammonia (R00221, EC 4.3.1.18). Catalysed by D-serine dehydratase: F384_20105.
* L-Ornithine <=> D-Ornithine (R00672, EC 5.1.1.10, 5.1.1.12). Catalysed by ornithine racemase: F384_24510; amino-acid racemase: F384_15395; amino-acid racemase: F384_12735.
* D-Phenylalanine => Phenylpyruvate. D-Phenylalanine + H2O + Quinone <=> Phenylpyruvate + Ammonia + Hydroquinone (R01374, EC 1.4.5.1). Catalysed by D-amino-acid dehydrogenase: F384_08525.
* L-Cysteine <=> D-Cysteine (R00903, EC 5.1.1.10). Catalysed by amino-acid racemase: F384_15395; amino-acid racemase: F384_12735.
* D-Cysteine => Pyruvate. D-Cysteine + H2O <=> Hydrogen sulfide + Ammonia + Pyruvate (R01874, EC 4.4.1.15). Catalysed by D-cysteine desulfhydrase: F384_09385.
* LL-2,6-Diaminoheptanedioate <=> meso-2,6-Diaminoheptanedioate (R02735, EC 5.1.1.7). Catalysed by diaminopimelate epimerase: dapF (F384_20670).
* meso-2,6-Diaminoheptanedioate => L-Lysine. meso-2,6-Diaminoheptanedioate <=> L-Lysine + CO2 (R00451, EC 4.1.1.20). Catalysed by diaminopimelate decarboxylase: F384_15385.
* L-Lysine <=> D-Lysine (R00460, EC 5.1.1.10). Catalysed by amino-acid racemase: F384_15395; amino-acid racemase: F384_12735.

The pathway described above: D-Amino acid metabolism - Citrobacter amalonaticus Y19
KEGG pathway cama00470
Class: Metabolism > Metabolism of other amino acids
